A KEGG organism pathway
Organism: Mus pahari (shrew mouse) (Eukaryotes > Animals > Mammals > Rodents)
Genes are placed on KEGG's reference pathway by orthology. The organism may not use every step.

Interactions and regulation (reference wiring, genes placed by orthology):
* Estradiol-17beta binds Esr1/Esr2.
* Estradiol-17beta activates Gper1.
* Gper1 activates 110317699 [GNAS]/110317700 [GNAS].
* 110317699 [GNAS]/110317700 [GNAS] activates Src and Adcy1 group (Adcy1, Adcy2, Adcy3, Adcy4, Adcy5, Adcy6, Adcy7, Adcy8, Adcy9).
* Src activates Mmp2/Mmp9.
* Mmp2/Mmp9 activates Hbegf.
* Hbegf activates Hbegf.
* Hbegf activates Egfr.
* Egfr activates Shc1 group (Shc1, Shc2, Shc3, Shc4) and Pik3ca group (Pik3ca, Pik3cd, Pik3cb, Pik3r3, Pik3r1, Pik3r2).
* Shc1 group activates Grb2.
* Grb2 activates Sos2/Sos1.
* Sos2/Sos1 activates Hras group (Hras, Kras, Nras, 110318967 [HRAS], 110333346 [HRAS], 110338480 [HRAS]).
* Hras group activates Raf1.
* Raf1 activates Map2k1/Map2k2.
* Map2k1/Map2k2 activates Mapk3/Mapk1.
* Mapk3/Mapk1 activates Esr1/Esr2 and Creb1 group (Creb1, Atf2, Atf4, Creb3l2, Creb3l1, Creb3l4, Creb3l3, Creb3, Creb5, Atf6b) by phosphorylation.
* Esr1/Esr2 binds Fos/Jun/Sp1.
* Pik3ca group indirectly activates Akt2/Akt3/Akt1.
* Adcy1 group activates 3',5'-Cyclic AMP.
* 3',5'-Cyclic AMP activates Prkacb/Prkaca.
* Prkacb/Prkaca inhibits Raf1.
* The complex of Ncoa1/Ncoa2/Ncoa3 + Esr1/Esr2 induces expression of Bcl2, Ebag9, Krt15 group (Krt15, Krt40, 110331109 [KRT1], 110331861 [KRT1]), Ctsd, Tff1, Pgr and Greb1.
* The complex of Ncoa1/Ncoa2/Ncoa3 + Esr1/Esr2 induces expression of Tff1, Pgr, Tgfa and Rara.
* Pomc activates Oprm1.
* Oprm1 activates Gnai3 group (Gnai3, Gnai2, Gnao1, 110314435 [GNAI]).
* Gnai3 group activates Kcnj3 group (Kcnj3, Kcnj6, Kcnj9, Kcnj5).
* 4-Aminobutanoate activates Gabbr2/Gabbr1.
* Gabbr2/Gabbr1 activates Gnai3 group.
* Grm1 activates 110336980 [GNAQ].
* 110336980 [GNAQ] activates Plcb4 group (Plcb4, Plcb2, Plcb1, Plcb3).
* Plcb4 group activates Diacylglycerol and D-myo-Inositol 1,4,5-trisphosphate.
* D-myo-Inositol 1,4,5-trisphosphate activates Itpr1/Itpr2/Itpr3.
* Diacylglycerol activates Prkcd.
* Prkcd activates Adcy1 group.
* Prkacb/Prkaca inhibits Kcnj3 group.
* Prkacb/Prkaca activates Creb1 group by phosphorylation.
* Calcium cation activates Calm1 group (Calm1, Calml4, Calml3, Calm2, Calm3, 110334182 [CALM]).
* Calm1 group activates Nos3.
* Nos3 activates Nitric oxide.
* Nitric oxide activates Creb1 group.
* Estradiol-17beta activates Esr1/Esr2.
* Esr1/Esr2 activates Src.
* Src activates Pik3ca group and Hras group.
* Akt2/Akt3/Akt1 activates Nos3.

Genes:
* Pik3ca (110319750): phosphatidylinositol 4,5-bisphosphate 3-kinase catalytic subunit alpha isoform isoform X1 [K00922; EC 2.7.1.153]
* Pik3cd (110323448): phosphatidylinositol 4,5-bisphosphate 3-kinase catalytic subunit delta isoform isoform X1 [K00922; EC 2.7.1.153]
* Pik3cb (110327251): phosphatidylinositol 4,5-bisphosphate 3-kinase catalytic subunit beta isoform isoform X1 [K00922; EC 2.7.1.153]
* Ctsd (110330411): cathepsin [K01379; EC 3.4.23.5]
* Mmp2 (110337240): 72 kDa type IV collagenase [K01398; EC 3.4.24.24]
* Mmp9 (110318332): matrix metalloproteinase-9 isoform X1 [K01403; EC 3.4.24.35]
* Bcl2 (110321591): apoptosis regulator Bcl-2 [K02161]
* Calm1 (110324261): calmodulin [K02183]
* Calml4 (110328293): calmodulin-like protein 4 isoform X1 [K02183]
* Calml3 (110334170): calmodulin-like protein 3 [K02183]
* 110334182: calmodulin-4 [K02183]
* Calm2 (110336102): calmodulin isoform X1 [K02183]
* Calm3 (110336466): calmodulin [K02183]
* Pik3r3 (110322865): phosphatidylinositol 3-kinase regulatory subunit gamma isoform X1 [K02649]
* Pik3r1 (110328811): phosphatidylinositol 3-kinase regulatory subunit alpha isoform X1 [K02649]
* Pik3r2 (110336420): phosphatidylinositol 3-kinase regulatory subunit beta [K02649]
* 110318967: GTPase HRas-like isoform X1 [K02833]
* Hras (110319567): GTPase HRas [K02833]
* 110333346: GTPase HRas-like [K02833]
* 110338480: GTPase HRas-like [K02833]
* Sos2 (110324314): son of sevenless homolog 2 isoform X1 [K03099]
* Sos1 (110335780): son of sevenless homolog 1 [K03099]
* Hspa2 (110324477): heat shock-related 70 kDa protein 2 [K03283]
* Hspa8 (110327293): heat shock cognate 71 kDa protein [K03283]
* Hspa1l (110335695): heat shock 70 kDa protein 1-like [K03283]
* 110335998: heat shock 70 kDa protein 1A [K03283]
* Hsp90aa1 (110324187): heat shock protein HSP 90-alpha [K04079]
* Oprm1 (110337855): mu-type opioid receptor isoform X1 [K04215]
* Gper1 (110312834): G-protein coupled estrogen receptor 1 [K04246]
* Prkacb (110320995): cAMP-dependent protein kinase catalytic subunit beta isoform X1 [K04345; EC 2.7.11.11]
* Prkaca (110337220): cAMP-dependent protein kinase catalytic subunit alpha isoform X1 [K04345; EC 2.7.11.11]
* Egfr (110330480): epidermal growth factor receptor isoform X1 [K04361; EC 2.7.10.1]
* Grb2 (110331195): growth factor receptor-bound protein 2 isoform X1 [K04364]
* Raf1 (110314893): RAF proto-oncogene serine/threonine-protein kinase isoform X1 [K04366; EC 2.7.11.1]
* Map2k1 (110327244): dual specificity mitogen-activated protein kinase kinase 1 [K04368; EC 2.7.12.2]
* Map2k2 (110326321): dual specificity mitogen-activated protein kinase kinase 2 isoform X1 [K04369; EC 2.7.12.2]
* Mapk3 (110320020): mitogen-activated protein kinase 3 isoform X1 [K04371; EC 2.7.11.24]
* Mapk1 (110329343): mitogen-activated protein kinase 1 isoform X1 [K04371; EC 2.7.11.24]
* Atf4 (110334651): cyclic AMP-dependent transcription factor ATF-4 [K04374]
* Fos (110324365): proto-oncogene c-Fos isoform X1 [K04379]
* Jun (110323252): transcription factor AP-1 [K04448]
* Atf2 (110317821): cyclic AMP-dependent transcription factor ATF-2 isoform X1 [K04450]
* Akt2 (110317258): RAC-beta serine/threonine-protein kinase isoform X1 [K04456; EC 2.7.11.1]
* Akt3 (110322284): RAC-gamma serine/threonine-protein kinase [K04456; EC 2.7.11.1]
* Akt1 (110324386): RAC-alpha serine/threonine-protein kinase isoform X1 [K04456; EC 2.7.11.1]
* Gnao1 (110337832): guanine nucleotide-binding protein G(o) subunit alpha isoform X1 [K04534]
* Grm1 (110338039): metabotropic glutamate receptor 1 isoform X1 [K04603]
* Gabbr2 (110323012): gamma-aminobutyric acid type [K04615]
* Gabbr1 (110335829): gamma-aminobutyric acid type [K04615]
* 110314435: guanine nucleotide-binding protein G(i) subunit alpha-1 isoform X1 [K04630]
* Gnai3 (110319821): guanine nucleotide-binding protein G(k) subunit alpha [K04630]
* Gnai2 (110327202): guanine nucleotide-binding protein G(i) subunit alpha-2 isoform X1 [K04630]
* 110317699: guanine nucleotide-binding protein G(s) subunit alpha isoforms XLas isoform X1 [K04632]
* 110317700: neuroendocrine secretory protein 55 [K04632]
* 110336980: guanine nucleotide-binding protein G(q) subunit alpha [K04634]
* Sp1 (110334488): transcription factor Sp1 isoform X1 [K04684]
* Itpr1 (110317210): inositol 1,4,5-trisphosphate receptor type 1 isoform X1 [K04958]
* Itpr2 (110317251): inositol 1,4,5-trisphosphate receptor type 2 isoform X1 [K04959]
* Itpr3 (110338229): inositol 1,4,5-trisphosphate receptor type 3 [K04960]
* Kcnj3 (110318546): G protein-activated inward rectifier potassium channel 1 isoform X1 [K04997]
* Kcnj5 (110327782): G protein-activated inward rectifier potassium channel 4 [K04999]
* Kcnj6 (110329694): G protein-activated inward rectifier potassium channel 2 isoform X1 [K05000]
* Kcnj9 (110322264): G protein-activated inward rectifier potassium channel 3 [K05002]
* Pomc (110324728): pro-opiomelanocortin [K05228]
* Src (110317793): proto-oncogene tyrosine-protein kinase Src isoform X1 [K05704; EC 2.7.10.2]
* Plcb4 (110317815): 1-phosphatidylinositol 4,5-bisphosphate phosphodiesterase beta-4 [K05858; EC 3.1.4.11]
* Plcb2 (110318415): 1-phosphatidylinositol 4,5-bisphosphate phosphodiesterase beta-2 isoform X1 [K05858; EC 3.1.4.11]
* Plcb1 (110319646): 1-phosphatidylinositol 4,5-bisphosphate phosphodiesterase beta-1 isoform X1 [K05858; EC 3.1.4.11]
* Plcb3 (110336671): 1-phosphatidylinositol 4,5-bisphosphate phosphodiesterase beta-3 isoform X1 [K05858; EC 3.1.4.11]
* Creb1 (110322391): cyclic AMP-responsive element-binding protein 1 isoform X1 [K05870]
* Prkcd (110326026): protein kinase C delta type isoform X1 [K06068; EC 2.7.11.13]
* Shc1 (110320247): SHC-transforming protein 1 isoform X1 [K06279]
* 110331109: keratin, type I cytoskeletal 14 isoform X1 [K07604]
* Krt15 (110331152): keratin, type I cytoskeletal 15 isoform X1 [K07604]
* 110331861: keratin, type I cytoskeletal 28 [K07604]
* Krt40 (110331921): keratin, type I cytoskeletal 40 isoform X1 [K07604]
* Kras (110316221): GTPase KRas isoform X1 [K07827]
* Nras (110320340): GTPase NRas [K07828]
* Adcy1 (110330584): adenylate cyclase type 1 [K08041; EC 4.6.1.1]
* Adcy2 (110328764): adenylate cyclase type 2 [K08042; EC 4.6.1.1]
* Adcy3 (110324646): adenylate cyclase type 3 [K08043; EC 4.6.1.1]
* Adcy4 (110325439): adenylate cyclase type 4 [K08044; EC 4.6.1.1]
* Adcy5 (110329393): adenylate cyclase type 5 [K08045; EC 4.6.1.1]
* Adcy6 (110334500): adenylate cyclase type 6 isoform X1 [K08046; EC 4.6.1.1]
* Adcy7 (110337453): adenylate cyclase type 7 [K08047; EC 4.6.1.1]
* Adcy8 (110334612): adenylate cyclase type 8 isoform X1 [K08048; EC 4.6.1.1]
* Adcy9 (110329624): adenylate cyclase type 9 isoform X1 [K08049; EC 4.6.1.1]
* Hbegf (110333307): proheparin-binding EGF-like growth factor [K08523]
* Rara (110331544): retinoic acid receptor alpha isoform X1 [K08527]
* Esr1 (110337903): estrogen receptor isoform X1 [K08550]
* Esr2 (110324053): estrogen receptor beta [K08551]
* Pgr (110327945): progesterone receptor isoform X1 [K08556]
* Tgfa (110316577): protransforming growth factor alpha [K08774]
* Creb5 (110315994): cyclic AMP-responsive element-binding protein 5 isoform X1 [K09047]
* Creb3l2 (110316152): cyclic AMP-responsive element-binding protein 3-like protein 2 [K09048]
* Creb3l1 (110318364): cyclic AMP-responsive element-binding protein 3-like protein 1 [K09048]
* Creb3l4 (110320678): cyclic AMP-responsive element-binding protein 3-like protein 4 isoform X1 [K09048]
* Creb3l3 (110326077): cyclic AMP-responsive element-binding protein 3-like protein 3 [K09048]
* Creb3 (110338975): cyclic AMP-responsive element-binding protein 3 [K09048]
* Atf6b (110335526): cyclic AMP-dependent transcription factor ATF-6 beta isoform X1 [K09049]
* Ncoa1 (110323985): nuclear receptor coactivator 1 isoform X1 [K09101; EC 2.3.1.48]
* Hsp90b1 (110326056): endoplasmin [K09487]
* Fkbp4 (110316093): peptidyl-prolyl cis-trans isomerase FKBP4 [K09571; EC 5.2.1.8]
* Fkbp5 (110337894): peptidyl-prolyl cis-trans isomerase FKBP5 [K09571; EC 5.2.1.8]
* Ncoa2 (110338922): nuclear receptor coactivator 2 [K11255]
* Ncoa3 (110318560): nuclear receptor coactivator 3 [K11256; EC 2.3.1.48]
* Nos3 (110315110): nitric oxide synthase, endothelial isoform X1 [K13242; EC 1.14.13.39]
* Shc2 (110326457): SHC-transforming protein 2 [K17447]
* Shc3 (110333751): SHC-transforming protein 3 isoform X1 [K17448]
* Shc4 (110318126): SHC-transforming protein 4 [K17449]
* Ebag9 (110334636): estrogen receptor-binding fragment-associated gene 9 protein [K22455]
* Tff1 (110338516): trefoil factor 1 [K22456]
* Greb1 (110324415): growth regulating estrogen receptor binding 1 [K27477]

The pathway described above: Estrogen signaling pathway - Mus pahari (shrew mouse)
KEGG pathway mpah04915
Class: Organismal Systems > Endocrine system

Estrogens are steroid hormones that regulate a plethora of physiological processes in mammals, including reproduction, cardiovascular protection, bone integrity, cellular homeostasis, and behavior. Estrogen mediates its cellular actions through two signaling pathways classified as "nuclear-initiated steroid signaling" and "membrane-initiated steroid signaling". In the "nuclear" pathway, estrogen binds either ERalpha or ERbeta, which in turn translocates to the nucleus, binds DNA at ERE elements and activates the expression of ERE-dependent genes. In "membrane" pathway, Estrogen can exert its actions through a subpopulation of ER at the plasma membrane (mER) or novel G-protein coupled E2 receptors (GPER). Upon activation of these receptors various signaling pathways (i.e. Ca2+, cAMP, protein kinase cascades) are rapidly activated and ultimately influence downstream transcription factors.
